Pyruvate metabolism in Verticillium albo-atrum (strain VaMs.102 / ATCC MYA-4576 / FGSC 10136)
Subsystem of Path2Models BMID000000142552, a genome-scale metabolic model of Verticillium albo-atrum (strain VaMs.102 / ATCC MYA-4576 / FGSC 10136). It holds 34 reactions and 35 genes.
The model assigns no subsystems; reactions are grouped by the KEGG pathway of their KEGG reaction, so a group may be only a fragment of its pathway. Arrows are two-way because the pipeline did not curate directions.

reaction | equation | compartment | EC | gene rule | PMID
Succinate:ubiquinone oxidoreductase | succinate(2-) + Ubiquinone <=> Ubiquinol + fumarate(2-) | intracellular | 1.3.5.1 | VDBG_03683 or VDBG_04666 or VDBG_04895 or VDBG_07592 | -
(S)-malate hydro-lyase (fumarate-forming) | H2O + fumarate(2-) <=> (S)-malate | intracellular | 4.2.1.2 | VDBG_02271 | -
(S)-malate:NAD+ oxidoreductase | H(+) + NADH(2-) + oxaloacetate <=> NAD(+) + (S)-malate | intracellular | 1.1.1.299, 1.1.1.37, 1.1.1.38 | VDBG_08589 or VDBG_08654 | -
(S)-malate:NAD+ oxidoreductase (decarboxylating) | NAD(+) + (S)-malate <=> NADH(2-) + CO(2) + pyruvate | intracellular | 1.1.1.38, 1.1.1.39, 1.1.1.40, 4.1.1.3 | VDBG_09981 | -
pyruvate:thiamin diphosphate acetaldehydetransferase (decarboxylating) | H(+) + H(+) + pyruvate + Thiamine diphosphate <=> CO(2) + 2-Hydroxyethyl-ThPP | intracellular | 1.2.4.1, 2.2.1.6, 4.1.1.1 | VDBG_09704 or VDBG_01915 or VDBG_08696 or VDBG_01377 or VDBG_01594 or VDBG_08499 or VDBG_09693 | -
R03270 | H(+) + [Dihydrolipoyllysine-residue acetyltransferase] S-acetyldihydrolipoyllysine + Thiamine diphosphate <=> 2-Hydroxyethyl-ThPP + Enzyme N6-(lipoyl)lysine | intracellular | 1.2.4.1 | VDBG_01915 or VDBG_08696 or VDBG_08499 or VDBG_09693 or VDBG_09704 | -
enzyme N6-(dihydrolipoyl)lysine:NAD+ oxidoreductase | H(+) + NADH(2-) + Enzyme N6-(lipoyl)lysine <=> dihydrolipoylprotein + NAD(+) | intracellular | 1.8.1.4 | VDBG_09693 or VDBG_03409 or VDBG_05083 or VDBG_04820 or VDBG_07909 or VDBG_08079 or VDBG_01915 or VDBG_08499 or VDBG_08696 or VDBG_09704 | -
acetyl-CoA:enzyme N6-(dihydrolipoyl)lysine S-acetyltransferase | dihydrolipoylprotein + acetyl-CoA(4-) <=> CoA + [Dihydrolipoyllysine-residue acetyltransferase] S-acetyldihydrolipoyllysine | intracellular | 2.3.1.12 | VDBG_08499 or VDBG_01915 or VDBG_08696 or VDBG_09693 or VDBG_09704 | -
Acetaldehyde:NAD+ oxidoreductase | H2O + acetaldehyde + NAD(+) <=> 2 H(+) + NADH(2-) + acetate | intracellular | 1.17.1.4, 1.2.1.18, 1.2.1.19, 1.2.1.21, 1.2.1.22, 1.2.1.24, 1.2.1.28, 1.2.1.3, 1.2.1.31, 1.2.1.32, 1.2.1.36, 1.2.1.39, 1.2.1.41, 1.2.1.46, 1.2.1.47, 1.2.1.48, 1.2.1.5, 1.2.1.69, 1.2.1.8, 1.5.1.12 | VDBG_01542 | -
ATP:acetate adenylyltransferase | H(+) + acetate + ATP <=> diphosphate(3-) + acetyl AMP | intracellular | 6.2.1.1 | VDBG_05406 | -
acetyl adenylate:CoA acetyltransferase | H(+) + AMP + acetyl-CoA(4-) <=> CoA + acetyl AMP | intracellular | 6.2.1.1 | VDBG_05406 | -
Acetaldehyde:NADP+ oxidoreductase | H2O + NADP(+) + acetaldehyde <=> 2 H(+) + acetate + NADPH | intracellular | 1.2.1.3, 1.2.1.4, 1.2.1.5 | VDBG_01542 | -
Acetate:CoA ligase (ADP-forming) | CoA + acetate + ATP <=> acetyl-CoA(4-) + ADP + phosphate | intracellular | 6.2.1.13 | VDBG_05406 | -
Acetyl-CoA:acetyl-CoA C-acetyltransferase | CoA + acetoacetyl-CoA(4-) <=> 2 acetyl-CoA(4-) | intracellular | 2.3.1.16, 2.3.1.9 | VDBG_03737 or VDBG_04354 | -
acetyl-CoA:3-methyl-2-oxobutanoate C-acetyltransferase (thioester-hydrolysing, carboxymethyl-forming) | H2O + acetyl-CoA(4-) + 3-methyl-2-oxobutanoate <=> H(+) + CoA + (2S)-2-isopropylmalate(2-) | intracellular | 2.3.3.13, 4.1.3.12 | VDBG_06142 | -
acetyl-CoA:2-oxoglutarate C-acetyltransferase (thioester-hydrolysing, carboxymethyl forming) | H2O + 2-oxoglutarate + acetyl-CoA(4-) <=> H(+) + (2R)-homocitrate + CoA | intracellular | 2.3.3.14, 4.1.3.21 | VDBG_07402 | -
acetyl-CoA:glyoxylate C-acetyltransferase (thioester-hydrolysing, carboxymethyl-forming) | H2O + acetyl-CoA(4-) + glyoxylate <=> H(+) + CoA + (S)-malate | intracellular | 2.3.3.9, 4.1.3.2 | VDBG_01777 | -
(S)-Lactate:oxaloacetate oxidoreductase | pyruvate + (S)-malate <=> (S)-lactate + oxaloacetate | intracellular | 1.1.99.7 | VDBG_09108 | -
(S)-Lactate:ferricytochrome-c 2-oxidoreductase | 2 H(+) + pyruvate + 2 ferrocytochrome c <=> (S)-lactate + 2 ferricytochrome c | intracellular | 1.1.2.3 | VDBG_09108 | -
(S)-Lactate:NAD+ oxidoreductase | H(+) + NADH(2-) + pyruvate <=> (S)-lactate + NAD(+) | intracellular | 1.1.1.27 | VDBG_09108 | -
(R)-Lactate:NAD+ oxidoreductase | H(+) + NADH(2-) + pyruvate <=> (R)-lactate + NAD(+) | intracellular | 1.1.1.28 | VDBG_02377 | -
ATP:oxaloacetate carboxy-lyase (transphosphorylating;phosphoenolpyruvate-forming) | CO(2) + ADP + phosphoenolpyruvate <=> ATP + oxaloacetate | intracellular | 4.1.1.49 | VDBG_09289 | -
Pyruvate:carbon-dioxide ligase (ADP-forming) | pyruvate + ATP + bicarbonate <=> H(+) + oxaloacetate + ADP + phosphate | intracellular | 6.4.1.1 | VDBG_05024 | -
phosphate:oxaloacetate carboxy-lyase (adding phosphate;phosphoenolpyruvate-forming) | H(+) + oxaloacetate + phosphate <=> CO(2) + H2O + phosphoenolpyruvate | intracellular | 4.1.1.31 | VDBG_09289 | -
pyruvate:ferredoxin 2-oxidoreductase (CoA-acetylating) | H(+) + CO(2) + reduced ferredoxin + acetyl-CoA(4-) <=> CoA + oxidized ferredoxin + pyruvate | intracellular | 1.2.7.-, 1.2.7.1 | VDBG_01915 or VDBG_08499 or VDBG_08696 or VDBG_09693 | -
ATP:pyruvate 2-O-phosphotransferase | pyruvate + ATP <=> H(+) + ADP + phosphoenolpyruvate | intracellular | 2.7.1.40 | VDBG_03977 or VDBG_07668 | -
NTP:pyruvate O2-phosphotransferase | pyruvate + ribonucleoside triphosphate <=> ribonucleoside diphosphate + phosphoenolpyruvate | intracellular | 2.7.1.40 | VDBG_03977 | -
GTP:oxaloacetate carboxy-lyase (adding GTP;phosphoenolpyruvate-forming) | H(+) + oxaloacetate + GTP <=> CO(2) + GDP(2-) + phosphoenolpyruvate | intracellular | 4.1.1.32 | VDBG_09289 | -
ITP:oxaloacetate carboxy-lyase (adding ITP; phosphoenolpyruvate-forming) | H(+) + CO(2) + phosphoenolpyruvate + IDP <=> ITP(3-) + oxaloacetate | intracellular | 4.1.1.32, 4.1.1.49 | VDBG_09289 | -
oxaloacetate carboxy-lyase (pyruvate-forming) | H(+) + oxaloacetate <=> CO(2) + pyruvate | intracellular | 1.1.1.38, 1.1.1.40, 4.1.1.-, 4.1.1.3 | VDBG_05024 | -
Acetyl-CoA:formate C-acetyltransferase | CoA + pyruvate <=> acetyl-CoA(4-) + formate | intracellular | 1.97.1.4, 2.3.1.54 | VDBG_01915 or VDBG_08499 or VDBG_08696 or VDBG_09693 | -
Acetyl-CoA:carbon-dioxide ligase (ADP-forming) | H(+) + malonyl-CoA(5-) + ADP + phosphate <=> acetyl-CoA(4-) + ATP + bicarbonate | intracellular | 6.4.1.2 | VDBG_02755 | -
ATP:pyruvate,water phosphotransferase | H2O + pyruvate + ATP <=> 2 H(+) + AMP + phosphoenolpyruvate + phosphate | intracellular | 2.7.9.2 | VDBG_03977 | -
(R)-S-Lactoylglutathione methylglyoxal-lyase (isomerizing) | methylglyoxal + glutathione <=> (R)-S-lactoylglutathionate(1-) | intracellular | 4.4.1.5 | VDBG_08010 | -